One subsystem of EMBL GEMs Proteiniphilum saccharofermentans, a genome-scale metabolic model of Proteiniphilum saccharofermentans: 20 reactions and 17 genes.
The model file names no subsystems; reactions are grouped by the subsystem or pathway that their identifiers have in BiGG, VMH, KEGG or MetaCyc, so a group may be only a fragment of its pathway.

reaction | equation | compartment | EC | gene rule | PMID
Acetylornithine deacetylase | N2-Acetyl-L-ornithine + H2O => Acetate + Ornithine | cytosol | 3.5.1.16 | WP_076931364.1 | -
Ornithine carbamoyltransferase | Carbamoyl phosphate + Ornithine <=> L-Citrulline + H+ + Phosphate | cytosol | 2.1.3.3 | WP_076931362.1 | -
Argininosuccinate synthase | L-Aspartate + ATP + L-Citrulline => AMP + N(omega)-(L-Arginino)succinate + H+ + Diphosphate | cytosol | 6.3.4.5 | WP_076931359.1 or WP_076931365.1 | -
Argininosuccinate lyase | N(omega)-(L-Arginino)succinate <=> L-Arginine + Fumarate | cytosol | 4.3.2.1 | WP_076931365.1 | -
Arginine decarboxylase | L-Arginine + H+ => Agmatine + CO2 | cytosol | 4.1.1.19 | WP_076931030.1 | -
Ornithine transaminase | 2-Oxoglutarate + Ornithine => L-Glutamate + L-Glutamate 5-semialdehyde | cytosol | 2.6.1.13 | WP_076931361.1 | -
L-glutamate 5-semialdehyde dehydratase (spontaneous) | L-Glutamate 5-semialdehyde => 1-Pyrroline-5-carboxylate + H+ + H2O | cytosol | - | none (spontaneous) | -
1-pyrroline-5-carboxylate dehydrogenase | 1-Pyrroline-5-carboxylate + 2 H2O + NAD+ => L-Glutamate + H+ + NADH | cytosol | 1.5.1.12 | WP_076931001.1 | -
N-acetylglutamate synthase | Acetyl-CoA + L-Glutamate => N-Acetyl-L-glutamate + CoA + H+ | cytosol | 2.3.1.1 | - | -
Acetylglutamate kinase | N-Acetyl-L-glutamate + ATP => N-Acetyl-L-glutamyl 5-phosphate + ADP | cytosol | 2.7.2.8 | WP_076931363.1 | -
N-acetyl-g-glutamyl-phosphate reductase | N-Acetyl-L-glutamate 5-semialdehyde + NADP+ + Phosphate <=> N-Acetyl-L-glutamyl 5-phosphate + H+ + NADPH | cytosol | 1.2.1.38 | WP_076931360.1 | -
Acetylornithine transaminase | N2-Acetyl-L-ornithine + 2-Oxoglutarate <=> N-Acetyl-L-glutamate 5-semialdehyde + L-Glutamate | cytosol | 2.6.1.11 | WP_076931361.1 | -
N-acetylornithine deacetylase | N-Acetyl-L-glutamate 5-semialdehyde + H2O => Acetate + L-Glutamate 5-semialdehyde | cytosol | - | WP_076931364.1 | -
Glutamate 5-kinase | ATP + L-Glutamate => ADP + L-Glutamate 5-phosphate | cytosol | 2.7.2.11 | WP_076931039.1 | -
Glutamate-5-semialdehyde dehydrogenase | L-Glutamate 5-phosphate + H+ + NADPH => L-Glutamate 5-semialdehyde + NADP+ + Phosphate | cytosol | 1.2.1.41 | WP_076931038.1 | -
Pyrroline-5-carboxylate reductase | 1-Pyrroline-5-carboxylate + 2 H+ + NADPH => NADP+ + L-Proline | cytosol | 1.5.1.2 | WP_076931040.1 | -
Aminopeptidase (pro-gly) | H2O + L-Prolinylglycine => Glycine + L-Proline | cytosol | - | WP_076931485.1 or WP_076931738.1 | -
Carbamoyl-phosphate synthase (glutamine-hydrolysing) | 2 ATP + L-Glutamine + H2O + Bicarbonate => 2 ADP + Carbamoyl phosphate + L-Glutamate + 2 H+ + Phosphate | cytosol | 6.3.5.5 | WP_076932136.1 or (WP_076930504.1 and WP_076932136.1) | -
Succinate-semialdehyde dehydrogenase (NAD) | H2O + NAD+ + Succinic semialdehyde => 2 H+ + NADH + Succinate | cytosol | 1.2.1.24 | WP_026327179.1 | -
Succinate-semialdehyde dehydrogenase (NADP) | H2O + NADP+ + Succinic semialdehyde => 2 H+ + NADPH + Succinate | cytosol | 1.2.1.79 | WP_026327179.1 | -

Subsystem: Arginine and proline metabolism